# Vesicle trafficking > exocytic trafficking > Exocyst complex

Organism: Setaria italica
Source: MapMan bin assignment (PLAZA 5.0)

Vesicle trafficking > exocytic trafficking > Exocyst complex > component EXO70 (28):
- Seita.5G432200
- Seita.5G419400
- Seita.4G244700
- Seita.8G040000
- Seita.5G366200
- Seita.6G212800
- Seita.8G045500
- Seita.5G328000
- Seita.7G292600
- Seita.1G088800
- Seita.5G432000
- Seita.7G295900
- Seita.9G386900
- Seita.5G431300
- Seita.3G207400
- Seita.5G366100
- Seita.2G217900
- Seita.1G167500
- Seita.6G222200
- Seita.4G113200
- Seita.5G432100
- Seita.9G423500
- Seita.4G117500
- Seita.7G070200
- Seita.5G419600
- Seita.6G171200
- Seita.3G008100
- Seita.3G007900

Vesicle trafficking > exocytic trafficking > Exocyst complex > component SEC3 (2):
Seita.8G104600, Seita.9G165300

Vesicle trafficking > exocytic trafficking > Exocyst complex > component SEC5 (1):
Seita.7G096300

Vesicle trafficking > exocytic trafficking > Exocyst complex > component SEC6 (2):
Seita.4G236900, Seita.1G320500

Vesicle trafficking > exocytic trafficking > Exocyst complex > component SEC8 (1):
- Seita.6G115500

Vesicle trafficking > exocytic trafficking > Exocyst complex > component SEC10 (1):
- Seita.3G088400

Vesicle trafficking > exocytic trafficking > Exocyst complex > component SEC15 (3):
Seita.9G262200 Seita.9G368400 Seita.5G162100

Vesicle trafficking > exocytic trafficking > Exocyst complex > component EXO84 (4):
- Seita.1G011300
- Seita.2G075800
- Seita.2G357000
- Seita.9G048100

Identifier: 22.5.1
Parent bin: Vesicle trafficking > exocytic trafficking
Child terms with annotated genes: Vesicle trafficking > exocytic trafficking > Exocyst complex > component EXO70 (28); Vesicle trafficking > exocytic trafficking > Exocyst complex > component SEC3 (2); Vesicle trafficking > exocytic trafficking > Exocyst complex > component SEC5 (1); Vesicle trafficking > exocytic trafficking > Exocyst complex > component SEC6 (2); Vesicle trafficking > exocytic trafficking > Exocyst complex > component SEC8 (1); Vesicle trafficking > exocytic trafficking > Exocyst complex > component SEC10 (1); Vesicle trafficking > exocytic trafficking > Exocyst complex > component SEC15 (3); Vesicle trafficking > exocytic trafficking > Exocyst complex > component EXO84 (4)
